L-arginine biosynthesis in Eggerthella guodeyinii

Class: Amino-acid biosynthesis. Proteins placed by automatic annotation (unreviewed entries).

Sub-pathway: N(2)-acetyl-L-ornithine from L-glutamate
Step 1 of 4: amino-acid N-acetyltransferase (EC 2.3.1.1); glutamate N-acetyltransferase (EC 2.3.1.35). Genes: argJ (GJG86_09970, A0A6N7RNJ4)
  L-glutamate + acetyl-CoA = N-acetyl-L-glutamate + CoA + H(+) [RHEA:24292]
  N(2)-acetyl-L-ornithine + L-glutamate = N-acetyl-L-glutamate + L-ornithine [RHEA:15349]
Step 2 of 4: acetylglutamate kinase (EC 2.7.2.8). Genes: argB (GJG86_09975, A0A6N7RPA2)
  N-acetyl-L-glutamate + ATP = N-acetyl-L-glutamyl 5-phosphate + ADP [RHEA:14629]
Step 3 of 4: N-acetyl-gamma-glutamyl-phosphate reductase (EC 1.2.1.38). Genes: argC (GJG86_09965, A0A6N7RNA3)
  N-acetyl-L-glutamate 5-semialdehyde + phosphate + NADP(+) = N-acetyl-L-glutamyl 5-phosphate + NADPH + H(+) [RHEA:21588]

Sub-pathway: carbamoyl phosphate from bicarbonate
Step 1 of 1: carbamoyl-phosphate synthase (glutamine-hydrolyzing) (EC 6.3.5.5); carbamoyl-phosphate synthase (ammonia) (EC 6.3.4.16). Genes: carB (GJG86_00250, A0A6N7RIK0)
  hydrogencarbonate + L-glutamine + 2 ATP + H2O = carbamoyl phosphate + L-glutamate + 2 ADP + phosphate + 2 H(+) [RHEA:18633]
  hydrogencarbonate + NH4(+) + 2 ATP = carbamoyl phosphate + 2 ADP + phosphate + 2 H(+) [RHEA:18029]

Sub-pathway: L-arginine from L-ornithine and carbamoyl phosphate
Step 2 of 3: argininosuccinate synthase (EC 6.3.4.5). Genes: argG (GJG86_09990, A0A6N7RPV8)
  L-citrulline + L-aspartate + ATP = 2-(N(omega)-L-arginino)succinate + AMP + diphosphate + H(+) [RHEA:10932]
Step 3 of 3: argininosuccinate lyase (EC 4.3.2.1). Genes: argH (GJG86_09995, A0A6N7RPK8)
  2-(N(omega)-L-arginino)succinate = fumarate + L-arginine [RHEA:24020]

Not placed at a step:
Other members. Genes: argR (GJG86_09985, A0A6N7RNH2)
